# granulocyte-macrophage colony-stimulating factor signaling pathway

Organism: Chinchilla lanigera
Source: Rat Genome Database Pathway Ontology annotations
Evidence codes: ISO sequence orthology

GM-CSF signaling, like the other hemopoietic cytokines, is involved in the production and activation of hemopoietic cells. The GM-CSF pathway acts on monocytes, macrophages and granulocytes and is also involved in the regulation of T and dendritic cell functions.

Genes annotated directly: ISO from PID (33):
Cish Csf2 Csf2rb Fos Gab2 Grb2 Hras Ikbkb Inpp5d Irf8 Jak2 Lyn Map2k1 Map2k2 Mapk1 Mapk3 Nras Osm Pik3ca Pik3r1 Pim1 Prkaca Prkacb Ptpn11 Raf1
Shc1 Sos1 Stat1 Stat3 Stat5a Stat5b Syk Ywhaz

Identifier: PW:0000970
Synonyms: GM-CSF signaling pathway
Parent terms: is a interleukin-3/interleukin-5/GM-CSF mediated signaling pathway
